L-tryptophan biosynthesis in Thermochromatium tepidum ATCC 43061

Class: Amino-acid biosynthesis. Proteins placed by automatic annotation (unreviewed entries).

Sub-pathway: L-tryptophan from chorismate
Step 1 of 5: anthranilate synthase (EC 4.1.3.27). Genes: trpE (E6P07_13030, A0A6I6EL79)
  chorismate + L-glutamine = anthranilate + pyruvate + L-glutamate + H(+) [RHEA:21732]
Step 2 of 5: anthranilate phosphoribosyltransferase (EC 2.4.2.18). Genes: trpD (E6P07_02760, A0A6I6EAP8)
  N-(5-phospho-beta-D-ribosyl)anthranilate + diphosphate = 5-phospho-alpha-D-ribose 1-diphosphate + anthranilate [RHEA:11768]
Step 3 of 5: phosphoribosylanthranilate isomerase (EC 5.3.1.24). Genes: trpF (E6P07_06630, A0A6I6E7P5)
  N-(5-phospho-beta-D-ribosyl)anthranilate = 1-(2-carboxyphenylamino)-1-deoxy-D-ribulose 5-phosphate [RHEA:21540]
Step 4 of 5: indole-3-glycerol-phosphate synthase (EC 4.1.1.48). Genes: trpC (E6P07_02765, A0A6I6ECV6)
  1-(2-carboxyphenylamino)-1-deoxy-D-ribulose 5-phosphate + H(+) = (1S,2R)-1-C-(indol-3-yl)glycerol 3-phosphate + CO2 + H2O [RHEA:23476]
Step 5 of 5: tryptophan synthase (EC 4.2.1.20). Genes: trpA (E6P07_06620, A0A6I6DYI6), trpB (E6P07_08510, A0A6I6E255), trpB (E6P07_06625, A0A6I6E4I6)
  (1S,2R)-1-C-(indol-3-yl)glycerol 3-phosphate + L-serine = D-glyceraldehyde 3-phosphate + L-tryptophan + H2O [RHEA:10532]
